# Klebsiella pneumoniae CFSAN054111

Carbohydrate-active enzymes of this genome, by CAZy family (locus or protein name [GenBank protein]).
Taxonomy ID: 573
Lineage: cellular organisms; Bacteria; Pseudomonadati; Pseudomonadota; Gammaproteobacteria; Enterobacterales; Enterobacteriaceae; Klebsiella; complex; Klebsiella pneumoniae
Glycoside Hydrolases (GH) in 67 proteins; GlycosylTransferases (GT) in 46 proteins; Polysaccharide Lyases (PL) in 1 proteins; Carbohydrate Esterases (CE) in 5 proteins; Carbohydrate-Binding Modules (CBM) in 13 proteins

GH1
  C9J89_19740 [AVS22778.1]
  C9J89_15855 [AVS22062.1]
  C9J89_03015 [AVS19759.1]
  C9J89_16290 [AVS22143.1]
  C9J89_17240 [AVS22324.1]
  C9J89_17330 [AVS22341.1]
  C9J89_23055 [AVS23368.1]
  C9J89_18440 [AVS22539.1]
GH2
  C9J89_25000 (LacZ) [AVS23731.1]
  C9J89_26220 [AVS23956.1]
GH3
  C9J89_19780 [AVS22785.1]
  C9J89_01585 [AVS19505.1]
GH4
  C9J89_09575 [AVS20918.1]
  C9J89_11735 [AVS21299.1]
  C9J89_12105 [AVS21370.1]
  C9J89_00700 [AVS19340.1]
  C9J89_24575 [AVS23653.1]
  C9J89_26295 [AVS23969.1]
  C9J89_08850 [AVS24071.1]
GH5+CBM35
  C9J89_17235 [AVS22323.1]
GH8
  C9J89_12825 [AVS21500.1]
  C9J89_12785 [AVS21493.1]
GH13
  C9J89_20510 [AVS22912.1]
  C9J89_08840 (TreC) [AVS20785.1]
  C9J89_23725 [AVS23492.1]
  C9J89_12520 [AVS21446.1]
GH18
  C9J89_00875 [AVS19373.1]
GH23
  C9J89_09900 [AVS20979.1]
  C9J89_18115 [AVS22480.1]
  C9J89_07670 [AVS24059.1]
  C9J89_21135 [AVS23025.1]
  C9J89_15580 [AVS22008.1]
GH23+CBM50+CBM50
  C9J89_06475 [AVS20370.1]
GH24
  C9J89_01110 [AVS19417.1]
GH31
  C9J89_02985 [AVS19754.1]
  C9J89_12095 [AVS21368.1]
GH32
  C9J89_04835 [AVS20077.1]
  C9J89_16230 [AVS24126.1]
GH36
  C9J89_11170 [AVS21197.1]
GH37
  C9J89_12900 (TreF) [AVS21514.1]
  C9J89_21145 (TreA) [AVS23027.1]
GH42
  C9J89_09030 [AVS20822.1]
  C9J89_05255 [AVS20154.1]
GH43
  C9J89_07060 [AVS20472.1]
GH43+CBM91
  C9J89_08400 [AVS20712.1]
  C9J89_15430 [AVS21983.1]
GH53
  C9J89_05260 [AVS20155.1]
GH77
  C9J89_13325 [AVS21597.1]
GH78
  C9J89_23795 [AVS23506.1]
  C9J89_23445 [AVS23442.1]
GH102
  C9J89_16730 [AVS22227.1]
GH103
  C9J89_17415 [AVS22358.1]
GH105
  C9J89_20675 [AVS22942.1]
GH108
  C9J89_00220 [AVS19251.1]
GH186
  C9J89_01805 (MdoG) [AVS19545.1]
  C9J89_23145 (MdoD) [AVS23386.1]
GHnc
  C9J89_12530 [AVS21447.1]
  C9J89_27460 [AVS24399.1]
  C9J89_27020 [AVS24322.1]
  C9J89_20060 [AVS22836.1]
  C9J89_26075 (fragment) [AVS23929.1]
  C9J89_01630 [AVS23996.1]
GT2
  C9J89_12320 [AVS21409.1]
  C9J89_20075 [AVS22839.1]
  C9J89_09525 (PgaC) [AVS20909.1]
  C9J89_01800 [AVS19544.1]
  C9J89_20150 [AVS22852.1]
  C9J89_12765 (BcsA) [AVS21489.1]
  C9J89_12330 [AVS21411.1]
  C9J89_26190 [AVS23950.1]
  C9J89_12395 [AVS21422.1]
  C9J89_20140 [AVS22850.1]
  C9J89_13020 [AVS21536.1]
  C9J89_12815 (BcsA) [AVS21499.1]
GT4
  C9J89_20070 [AVS22838.1]
  C9J89_12335 [AVS21412.1]
  C9J89_12340 [AVS21413.1]
  C9J89_20080 [AVS22840.1]
  C9J89_20145 [AVS22851.1]
GT4+GT2
  C9J89_08420 [AVS20715.1]
GT5
  C9J89_13280 [AVS21588.1]
GT9
  C9J89_12370 [AVS21417.1]
  C9J89_00975 [AVS19393.1]
  C9J89_12375 [AVS21418.1]
  C9J89_12345 (RfaQ) [AVS21414.1]
  C9J89_12355 (fragment) [AVS24097.1]
GT19
  C9J89_06635 [AVS20391.1]
GT20
  C9J89_20660 [AVS22939.1]
GT26
  C9J89_10680 [AVS21110.1]
GT28
  C9J89_07160 (MurG) [AVS20492.1]
GT30
  C9J89_12325 [AVS21410.1]
GT35
  C9J89_02165 [AVS19610.1]
  C9J89_13320 [AVS21596.1]
  C9J89_13285 [AVS21589.1]
GT51
  C9J89_18290 [AVS22514.1]
  C9J89_13420 [AVS21614.1]
  C9J89_06795 (MrcB) [AVS20422.1]
  C9J89_14240 [AVS21764.1]
GT56
  C9J89_10690 [AVS21112.1]
GT73
  C9J89_12365 [AVS21416.1]
GT83
  C9J89_13035 [AVS21539.1]
GT111+GT8
  C9J89_20130 [AVS22848.1]
GT119
  C9J89_07165 [AVS20493.1]
  C9J89_04005 [AVS19928.1]
GT120
  C9J89_10685 [AVS21111.1]
GT121
  C9J89_12360 [AVS24098.1]
PL22
  C9J89_16205 [AVS22128.1]
CE4
  C9J89_24010 (PuuE) [AVS23547.1]
CE4+GH153
  C9J89_09520 [AVS24077.1]
CE8
  C9J89_03355 [AVS19823.1]
CE9
  C9J89_03835 [AVS19904.1]
CE11
  C9J89_07130 (LpxC) [AVS20486.1]
CBM34+GH13
  C9J89_05705 [AVS20240.1]
CBM41+CBM48+GH13
  C9J89_06815 [AVS20425.1]
CBM48+GH13
  C9J89_13270 [AVS21586.1]
  C9J89_13265 [AVS21585.1]
CBM50
  C9J89_20765 [AVS22960.1]
  C9J89_15945 [AVS22080.1]
  C9J89_17045 [AVS22288.1]
  C9J89_24335 [AVS23608.1]